Prephenate biosynthesis in Catenaria anguillulae PL171

Class: Metabolic intermediate biosynthesis. Proteins placed by automatic annotation (unreviewed entries).

Sub-pathway: prephenate from chorismate
Step 1 of 1: chorismate mutase (EC 5.4.99.5). Genes: BCR44DRAFT_39523 (A0A1Y2HNU8), BCR44DRAFT_1478806 (A0A1Y2I3N6)
  chorismate = prephenate [RHEA:13897]
